Protein modification > glycosylation > N-linked glycosylation > dolichol-phosphate-linked oligosaccharide precursor assembly > alpha-1,6 mannosyltransferase (ALG12)
Cucumis sativus L., MapMan bin assignment (PLAZA 5.0)

Identifier: 18.1.1.4.6
Parent bin: Protein modification > glycosylation > N-linked glycosylation > dolichol-phosphate-linked oligosaccharide precursor assembly

Genes assigned to this bin (1):
- CsaV3_6G006460
